Organism: Corethrella appendiculata. Proteins placed by automatic annotation (unreviewed entries).

Member: tryptophan 2,3-dioxygenase (EC 1.13.11.11). Genes: U5EUL1
  L-tryptophan + O2 = N-formyl-L-kynurenine [RHEA:24536]

Pathway: ommochrome biosynthesis (pigment biosynthesis) in Corethrella appendiculata.
